Pathway: Folate biosynthesis - Helicovermis profundi
KEGG pathway hprf00790
Organism: Helicovermis profundi (Prokaryotes > Bacteria > Clostridia > Helicovermis)
The steps and any description are KEGG's general ones. This genome's genes are matched to them by orthology.
Class: Metabolism > Metabolism of cofactors and vitamins

## Tetrahydrofolate biosynthesis, GTP => THF (module M00126, partly present)
1. GTP => Formamidopyrimidine nucleoside triphosphate. GTP + H2O <=> Formamidopyrimidine nucleoside triphosphate (R00428, EC 3.5.4.16). Catalysed by GTP cyclohydrolase IA: folE (HLPR_21000).
2. Formamidopyrimidine nucleoside triphosphate => 2,5-Diaminopyrimidine nucleoside triphosphate. Formamidopyrimidine nucleoside triphosphate + H2O <=> 2,5-Diaminopyrimidine nucleoside triphosphate + Formate (R05046, EC 3.5.4.16). Catalysed by GTP cyclohydrolase IA: folE.
3. 2,5-Diaminopyrimidine nucleoside triphosphate <=> 2,5-Diamino-6-(5'-triphosphoryl-3',4'-trihydroxy-2'-oxopentyl)-amino-4-oxopyrimidine (R05048, EC 3.5.4.16). Catalysed by GTP cyclohydrolase IA: folE.
4. 2,5-Diamino-6-(5'-triphosphoryl-3',4'-trihydroxy-2'-oxopentyl)-amino-4-oxopyrimidine => 7,8-Dihydroneopterin 3'-triphosphate. 7,8-Dihydroneopterin 3'-triphosphate + H2O <=> 2,5-Diamino-6-(5'-triphosphoryl-3',4'-trihydroxy-2'-oxopentyl)-amino-4-oxopyrimidine (R04639, EC 3.5.4.16). Catalysed by GTP cyclohydrolase IA: folE.
5. 7,8-Dihydroneopterin 3'-triphosphate => Dihydroneopterin phosphate. Reaction R04638. No gene is listed for this step.
6. Dihydroneopterin phosphate => 7,8-Dihydroneopterin. Reaction R04621. No gene is listed for this step.
7. 7,8-Dihydroneopterin => 6-(Hydroxymethyl)-7,8-dihydropterin. 7,8-Dihydroneopterin <=> Glycolaldehyde + 6-(Hydroxymethyl)-7,8-dihydropterin (R03504, EC 4.1.2.25). Catalysed by 7,8-dihydroneopterin aldolase/epimerase/oxygenase: folB (HLPR_20980).
8. 6-(Hydroxymethyl)-7,8-dihydropterin => 6-Hydroxymethyl-7,8-dihydropterin diphosphate. ATP + 6-(Hydroxymethyl)-7,8-dihydropterin <=> AMP + 6-Hydroxymethyl-7,8-dihydropterin diphosphate (R03503, EC 2.7.6.3). Catalysed by 2-amino-4-hydroxy-6-hydroxymethyldihydropteridine diphosphokinase: folK (HLPR_20970).
9. From the product of step 7: 6-(Hydroxymethyl)-7,8-dihydropterin => Dihydropteroate. 6-(Hydroxymethyl)-7,8-dihydropterin + 4-Aminobenzoate <=> Dihydropteroate + H2O (R03066, EC 2.5.1.15). Catalysed by dihydropteroate synthase: folP (HLPR_20990).
10. From the product of step 8: 6-Hydroxymethyl-7,8-dihydropterin diphosphate => Dihydropteroate. 6-Hydroxymethyl-7,8-dihydropterin diphosphate + 4-Aminobenzoate <=> Diphosphate + Dihydropteroate (R03067, EC 2.5.1.15). Catalysed by dihydropteroate synthase: folP.
11. Dihydropteroate => Dihydrofolate. ATP + Dihydropteroate + L-Glutamate <=> ADP + Orthophosphate + Dihydrofolate (R02237, EC 6.3.2.12, 6.3.2.17). Catalysed by dihydrofolate synthase / folylpolyglutamate synthase: HLPR_06670.
12. Dihydrofolate <=> Tetrahydrofolate. Reaction R00936 or R00939. No gene is listed for this step.

## PreQ1 biosynthesis, GTP => 7-Aminomethyl-7-deazaguanine (module M00988, partly present)
1. GTP => Formamidopyrimidine nucleoside triphosphate. Reaction R00428 (folE), as in step 1 of module M00126.
2. Formamidopyrimidine nucleoside triphosphate => 2,5-Diaminopyrimidine nucleoside triphosphate. Reaction R05046 (folE), as in step 2 of module M00126.
3. 2,5-Diaminopyrimidine nucleoside triphosphate => 2,5-Diamino-6-(5'-triphosphoryl-3',4'-trihydroxy-2'-oxopentyl)-amino-4-oxopyrimidine. Reaction R05048 (folE), as in step 3 of module M00126.
4. 2,5-Diamino-6-(5'-triphosphoryl-3',4'-trihydroxy-2'-oxopentyl)-amino-4-oxopyrimidine => 7,8-Dihydroneopterin 3'-triphosphate. Reaction R04639 (folE), as in step 4 of module M00126.
5. 7,8-Dihydroneopterin 3'-triphosphate => 6-Carboxy-5,6,7,8-tetrahydropterin. 7,8-Dihydroneopterin 3'-triphosphate + H2O <=> 6-Carboxy-5,6,7,8-tetrahydropterin + Acetaldehyde + Triphosphate (R09959, EC 4.1.2.50). Catalysed by 6-pyruvoyltetrahydropterin/6-carboxytetrahydropterin synthase: queD (HLPR_12060).
6. 6-Carboxy-5,6,7,8-tetrahydropterin => 7-Carboxy-7-carbaguanine. 6-Carboxy-5,6,7,8-tetrahydropterin <=> 7-Carboxy-7-carbaguanine + Ammonia (R10002, EC 4.3.99.3). Catalysed by 7-carboxy-7-deazaguanine synthase: queE (HLPR_12070).
7. 7-Carboxy-7-carbaguanine => 7-Cyano-7-carbaguanine. 2 ATP + Ammonia + 7-Carboxy-7-carbaguanine <=> 2 AMP + 2 Diphosphate + 7-Cyano-7-carbaguanine (R09978, EC 6.3.4.20). Catalysed by 7-cyano-7-deazaguanine synthase: queC (HLPR_12080).
8. 7-Cyano-7-carbaguanine => 7-Aminomethyl-7-carbaguanine. Reaction R07605. No gene is listed for this step.

## Molybdenum cofactor biosynthesis, GTP => molybdenum cofactor (module M00880, partly present)
1. GTP => (8S)-3',8-Cyclo-7,8-dihydroguanosine 5'-triphosphate. GTP + S-Adenosyl-L-methionine + Reduced acceptor <=> (8S)-3',8-Cyclo-7,8-dihydroguanosine 5'-triphosphate + 5'-Deoxyadenosine + L-Methionine + Acceptor (R09394, EC 4.1.99.22). Catalysed by GTP 3',8-cyclase: moaA (HLPR_20870).
2. (8S)-3',8-Cyclo-7,8-dihydroguanosine 5'-triphosphate => Precursor Z. (8S)-3',8-Cyclo-7,8-dihydroguanosine 5'-triphosphate + H2O <=> Precursor Z + Diphosphate (R11372, EC 4.6.1.17). Catalysed by cyclic pyranopterin monophosphate synthase: moaC (HLPR_20860).
3. Precursor Z => Molybdopterin. Reaction R09395. No gene is listed for this step.
4. Molybdopterin => Adenylated molybdopterin. ATP + Molybdopterin <=> Diphosphate + Adenylated molybdopterin (R09726, EC 2.7.7.75). Catalysed by molybdopterin adenylyltransferase: HLPR_08330.
5. Adenylated molybdopterin => Molybdoenzyme molybdenum cofactor. Adenylated molybdopterin + Molybdate <=> Molybdoenzyme molybdenum cofactor + AMP + H2O (R09735, EC 2.10.1.1). Catalysed by molybdopterin molybdotransferase: HLPR_20880, HLPR_20890.

## Further reactions
GTP => 2,5-Diamino-6-(5-phospho-D-ribosylamino)pyrimidin-4(3H)-one. GTP + 4 H2O <=> Formate + 2,5-Diamino-6-(5-phospho-D-ribosylamino)pyrimidin-4(3H)-one + 2 Orthophosphate (R00425, EC 3.5.4.25). Catalysed by 3,4-dihydroxy 2-butanone 4-phosphate synthase / GTP cyclohydrolase II: HLPR_18580.
7,8-Dihydroneopterin 3'-triphosphate => 6-Pyruvoyltetrahydropterin. 7,8-Dihydroneopterin 3'-triphosphate <=> 6-Pyruvoyltetrahydropterin + Triphosphate (R04286, EC 4.2.3.12). Catalysed by 6-pyruvoyltetrahydropterin/6-carboxytetrahydropterin synthase: queD.
7,8-Dihydroneopterin => 7,8-Dihydroxanthopterin. 7,8-Dihydroneopterin + Oxygen <=> 7,8-Dihydroxanthopterin + Formate + Glycolaldehyde (R11037, EC 1.13.11.81). Catalysed by 7,8-dihydroneopterin aldolase/epimerase/oxygenase: folB.
7,8-Dihydroneopterin <=> 7,8-Dihydromonapterin (R11073, EC 5.1.99.8). Catalysed by 7,8-dihydroneopterin aldolase/epimerase/oxygenase: folB.
4-(beta-D-Ribofuranosyl)aniline 5'-phosphate + 6-Hydroxymethyl-7,8-dihydropterin diphosphate => N-[(7,8-Dihydropterin-6-yl)methyl]-4-(beta-D-ribofuranosyl)aniline 5'-phosphate. 6-Hydroxymethyl-7,8-dihydropterin diphosphate + 4-(beta-D-Ribofuranosyl)aniline 5'-phosphate <=> N-[(7,8-Dihydropterin-6-yl)methyl]-4-(beta-D-ribofuranosyl)aniline 5'-phosphate + Diphosphate (R10339, EC 2.5.1.105). Catalysed by 7,8-dihydropterin-6-yl-methyl-4-(beta-D-ribofuranosyl)aminobenzene 5'-phosphate synthase: HLPR_19830, HLPR_23590.
Tetrahydrofolate <=> THF-L-glutamate. ATP + Tetrahydrofolate + L-Glutamate <=> ADP + Orthophosphate + THF-L-glutamate (R00942, EC 6.3.2.17). Catalysed by dihydrofolate synthase / folylpolyglutamate synthase: HLPR_06670.
Molybdoenzyme molybdenum cofactor => Cytidylyl molybdenum cofactor. Molybdoenzyme molybdenum cofactor + CTP <=> Cytidylyl molybdenum cofactor + Diphosphate (R11582, EC 2.7.7.76). Catalysed by molybdenum cofactor cytidylyltransferase: mocA (HLPR_27510).
Chorismate => 4-Amino-4-deoxychorismate. Chorismate + L-Glutamine <=> 4-Amino-4-deoxychorismate + L-Glutamate (R01716, EC 2.6.1.85). Catalysed by para-aminobenzoate synthetase component II: HLPR_11910, HLPR_21040; para-aminobenzoate synthetase component I: pabB (HLPR_21030).
4-Amino-4-deoxychorismate => 4-Aminobenzoate. 4-Amino-4-deoxychorismate <=> 4-Aminobenzoate + Pyruvate (R05553, EC 4.1.3.38). Catalysed by 4-amino-4-deoxychorismate lyase: HLPR_21020.
THF-polyglutamate <=> THF-polyglutamate. ATP + THF-polyglutamate(n) + L-Glutamate <=> ADP + Orthophosphate + THF-polyglutamate(n+1) (R04241, EC 6.3.2.17). Catalysed by dihydrofolate synthase / folylpolyglutamate synthase: HLPR_06670.
